Fatty acid biosynthesis in Actinocrinis puniceicyclus

Class: Lipid metabolism. Proteins placed by automatic annotation (unreviewed entries).

Member: beta-ketoacyl-[acyl-carrier-protein] synthase III (EC 2.3.1.180). Genes: fabH (KGA66_16405, A0A8J7WPV5), fabH (KGA66_26415, A0A8J7WVI2)
  malonyl-[ACP] + acetyl-CoA + H(+) = 3-oxobutanoyl-[ACP] + CO2 + CoA [RHEA:12080]
Member: 3-oxoacyl-[acyl-carrier-protein] reductase (EC 1.1.1.100). Genes: fabG (KGA66_18145, A0A8J7WPB0)
  a (3R)-hydroxyacyl-[ACP] + NADP(+) = a 3-oxoacyl-[ACP] + NADPH + H(+) [RHEA:17397]
Member: beta-ketoacyl-[acyl-carrier-protein] synthase I (EC 2.3.1.41); beta-ketoacyl-[acyl-carrier-protein] synthase II (EC 2.3.1.179). Genes: fabF (KGA66_26425, A0A8J7WVD3)
  a fatty acyl-[ACP] + malonyl-[ACP] + H(+) = a 3-oxoacyl-[ACP] + holo-[ACP] + CO2 [RHEA:22836]
  (9Z)-hexadecenoyl-[ACP] + malonyl-[ACP] + H(+) = 3-oxo-(11Z)-octadecenoyl-[ACP] + holo-[ACP] + CO2 [RHEA:55040]
Other members. Genes: acpP (KGA66_26420, A0A8J7WQ40)
